Path2Models BMID000000141588: genome-scale metabolic model of Meyerozyma guilliermondii (strain ATCC 6260 / CBS 566 / DSM 6381 / JCM 1539 / NBRC 10279 / NRRL Y-324)
Generated automatically from KEGG and MetaCyc with the SuBliMinaL Toolbox for the Path2Models project (PMID 24180668). The file also holds 1080 placeholder transport steps without genes, one for each metabolite, which are not listed.

The model has 1122 reactions, 2102 metabolites and 700 genes. Metabolites by compartment: intracellular 1035, extracellular 1034, biomass 33.
The model assigns no subsystems; reactions are grouped by the KEGG pathway of their KEGG reaction, so a group may be only a fragment of its pathway. Arrows are two-way because the pipeline did not curate directions.

Subsystems (reactions, genes):
- Purine metabolism: 85, 94
- Pyrimidine metabolism: 68, 70
- Fatty acid biosynthesis: 45, 17
- Glycerophospholipid metabolism: 44, 33
- Arginine and proline metabolism: 43, 35
- Glycolysis / Gluconeogenesis: 41, 49
- Cysteine and methionine metabolism: 41, 30
- Pyruvate metabolism: 36, 43
- Glycine, serine and threonine metabolism: 32, 32
- Amino sugar and nucleotide sugar metabolism: 29, 32
- Alanine, aspartate and glutamate metabolism: 29, 27
- Citrate cycle (TCA cycle): 26, 29
- Tyrosine metabolism: 26, 18
- Galactose metabolism: 25, 17
- Tryptophan metabolism: 25, 19
- Phenylalanine, tyrosine and tryptophan biosynthesis: 25, 21
- N-Glycan biosynthesis: 25, 27
- One carbon pool by folate: 24, 16
- Aminoacyl-tRNA biosynthesis: 24, 37
- Methane metabolism: 23, 34
- Starch and sucrose metabolism: 23, 27
- Carbon fixation pathways in prokaryotes: 22, 39
- Glutathione metabolism: 22, 25
- Reactions with no subsystem: 22, 32
- Valine, leucine and isoleucine biosynthesis: 22, 10
- Valine, leucine and isoleucine degradation: 21, 23
- Glyoxylate and dicarboxylate metabolism: 21, 25
- Pantothenate and CoA biosynthesis: 20, 17
- Pentose phosphate pathway: 19, 23
- Sphingolipid metabolism: 19, 15
- Folate biosynthesis: 19, 7
- Steroid biosynthesis: 18, 16
- Carbon fixation in photosynthetic organisms: 17, 23
- Fatty acid elongation: 17, 19
- Fatty acid degradation: 17, 21
- Terpenoid backbone biosynthesis: 17, 19
- Ubiquinone and other terpenoid-quinone biosynthesis: 16, 13
- Porphyrin and chlorophyll metabolism: 16, 14
- Nicotinate and nicotinamide metabolism: 16, 13
- Fructose and mannose metabolism: 15, 16
- Propanoate metabolism: 15, 11
- Butanoate metabolism: 15, 23
- Lysine degradation: 15, 19
- Glycerolipid metabolism: 15, 22
- Lysine biosynthesis: 15, 14
- Vitamin B6 metabolism: 14, 10
- Inositol phosphate metabolism: 13, 11
- Biosynthesis of unsaturated fatty acids: 13, 16
- beta-Alanine metabolism: 13, 17
- Histidine metabolism: 13, 13
- Various types of N-glycan biosynthesis: 13, 16
- Sulfur metabolism: 11, 9
- Cyanoamino acid metabolism: 11, 11
- Phenylalanine metabolism: 11, 17
- Glycosylphosphatidylinositol(GPI)-anchor biosynthesis: 10, 16
- Riboflavin metabolism: 10, 8
- Selenocompound metabolism: 9, 8
- Ether lipid metabolism: 9, 6
- Nitrogen metabolism: 8, 8
- alpha-Linolenic acid metabolism: 8, 6
- Thiamine metabolism: 8, 4
- Pentose and glucuronate interconversions: 6, 9
- Taurine and hypotaurine metabolism: 6, 12
- Lipoic acid metabolism: 6, 3
- Arachidonic acid metabolism: 5, 7
- Biotin metabolism: 5, 3
- Chloroalkane and chloroalkene degradation: 5, 8
- Tropane, piperidine and pyridine alkaloid biosynthesis: 4, 9
- Streptomycin biosynthesis: 4, 7
- Steroid hormone biosynthesis: 4, 1
- Isoquinoline alkaloid biosynthesis: 3, 9
- D-Glutamine and D-glutamate metabolism: 3, 5
- Glucosinolate biosynthesis: 3, 1
- Styrene degradation: 3, 6
- D-Arginine and D-ornithine metabolism: 3, 1
- Other types of O-glycan biosynthesis: 3, 8
- Sesquiterpenoid and triterpenoid biosynthesis: 3, 2
- Ascorbate and aldarate metabolism: 2, 4
- Synthesis and degradation of ketone bodies: 2, 2
- Novobiocin biosynthesis: 2, 9
- C5-Branched dibasic acid metabolism: 2, 3
- Penicillin and cephalosporin biosynthesis: 2, 2
- Glycosaminoglycan degradation: 2, 2
- Glycosphingolipid biosynthesis - globo series: 2, 4
- Glycosphingolipid biosynthesis - ganglio series: 2, 2
- Chlorocyclohexane and chlorobenzene degradation: 2, 1
- Polycyclic aromatic hydrocarbon degradation: 2, 2
- Retinol metabolism: 2, 4
- Geraniol degradation: 2, 2
- Benzoate degradation: 1, 1
- Betalain biosynthesis: 1, 1
- Tetracycline biosynthesis: 1, 1
- Aflatoxin biosynthesis: 1, 1
- Carotenoid biosynthesis: 1, 1
- Polyketide sugar unit biosynthesis: 1, 1
- Biosynthesis of vancomycin group antibiotics: 1, 1
- Phosphonate and phosphinate metabolism: 1, 1
- Linoleic acid metabolism: 1, 1
- Zeatin biosynthesis: 1, 1
- Dioxin degradation: 1, 2
- Naphthalene degradation: 1, 2
- Fluorobenzoate degradation: 1, 1
- Phenylpropanoid biosynthesis: 1, 3
- Butirosin and neomycin biosynthesis: 1, 3
- Biosynthesis of ansamycins: 1, 2
- Limonene and pinene degradation: 1, 4

Biomass reaction BIOMASS_REACTION: glycine + L-tyrosine zwitterion + L-aspartate(1-) + L-lysinium(1+) + L-threonine zwitterion + L-isoleucine zwitterion + L-leucine zwitterion + L-valine zwitterion + L-argininium(1+) + L-asparagine zwitterion + glutamate(1-) + L-glutamine zwitterion + L-proline + L-histidine zwitterion + L-alanine zwitterion + L-serine + L-cysteine zwitterion + L-methionine zwitterion + L-phenylalanine + L-tryptophan zwitterion + AMP + GMP(3-) + CMP + UMP(2-) + dAMP + dGMP(2-) + dCMP(2-) + dTMP + glycogen + ATP => ADP + phosphate + biomass